Myo-inositol degradation into acetyl-CoA in Mitsuokella multacida DSM 20544

Class: Polyol metabolism. Proteins placed by automatic annotation (unreviewed entries).

Sub-pathway: acetyl-CoA from myo-inositol
Step 2 of 7: myo-inosose-2 dehydratase (EC 4.2.1.44). Genes: iolE (MITSMUL_04446, C9KML0)
  scyllo-inosose = 3D-3,5/4-trihydroxycyclohexane-1,2-dione + H2O [RHEA:14065]
Step 5 of 7: 5-dehydro-2-deoxygluconokinase (EC 2.7.1.92). Genes: iolC (MITSMUL_04443, C9KMK7)
  5-dehydro-2-deoxy-D-gluconate + ATP = 6-phospho-5-dehydro-2-deoxy-D-gluconate + ADP + H(+) [RHEA:13497]
